Nucleotide excision repair - Nitrospira defluvii
KEGG pathway nde03420
Organism: Nitrospira defluvii (Prokaryotes > Bacteria > Nitrospirota > Nitrospira)
Projected from a reference pathway through KEGG orthologs, so not all of it need apply to this organism.
Class: Genetic Information Processing > Replication and repair

## Genes
  mfd (NIDE4318): Transcription-repair-coupling factor [K03723; EC 5.6.2.4]
  uvrA (NIDE0568): Excinuclease ABC, subunit A [K03701]
  uvrA (NIDE3216): Excinuclease ABC, subunit A [K03701]
  uvrB (NIDE3077): Excinuclease ABC, subunit B [K03702]
  uvrC (NIDE0595): Excinuclease ABC subunit C [K03703]
  NIDE1291: ATP-dependent DNA helicase [K03657; EC 5.6.2.4]
  polA (NIDE4158): DNA polymerase I [K02335; EC 2.7.7.7]
  ligA (NIDE2036): DNA ligase (NAD(+)) [K01972; EC 6.5.1.2]
